L-methionine biosynthesis via de novo pathway in Arsukibacterium tuosuense

Class: Amino-acid biosynthesis. Proteins placed by automatic annotation (unreviewed entries).

Sub-pathway: L-homoserine from L-aspartate
Step 1 of 3: aspartate kinase (EC 2.7.2.4). Genes: SAMN06297280_1682 (A0A285IS35)
  L-aspartate + ATP = 4-phospho-L-aspartate + ADP [RHEA:23776]
Step 1 of 3: aspartate kinase (EC 2.7.2.4); homoserine dehydrogenase (EC 1.1.1.3). Genes: SAMN06297280_2748 (A0A285J3R4)
  L-aspartate + ATP = 4-phospho-L-aspartate + ADP [RHEA:23776]
  L-homoserine + NAD(+) = L-aspartate 4-semialdehyde + NADH + H(+) [RHEA:15757]
  L-homoserine + NADP(+) = L-aspartate 4-semialdehyde + NADPH + H(+) [RHEA:15761]
Step 2 of 3: aspartate-semialdehyde dehydrogenase (EC 1.2.1.11). Genes: asd (SAMN06297280_2859, A0A285J4Y5)
  L-aspartate 4-semialdehyde + phosphate + NADP(+) = 4-phospho-L-aspartate + NADPH + H(+) [RHEA:24284]
Step 3 of 3: homoserine dehydrogenase (EC 1.1.1.3). Genes: SAMN06297280_3286 (A0A285JBN8)
  L-homoserine + NAD(+) = L-aspartate 4-semialdehyde + NADH + H(+) [RHEA:15757]
  L-homoserine + NADP(+) = L-aspartate 4-semialdehyde + NADPH + H(+) [RHEA:15761]

Sub-pathway: L-methionine from L-homocysteine (MetE route)
Step 1 of 1: 5-methyltetrahydropteroyltriglutamate--homocysteine S-methyltransferase (EC 2.1.1.14). Genes: metE (SAMN06297280_2988, A0A285J6C6)
  5-methyltetrahydropteroyltri-L-glutamate + L-homocysteine = tetrahydropteroyltri-L-glutamate + L-methionine [RHEA:21196]

Sub-pathway: O-succinyl-L-homoserine from L-homoserine
Step 1 of 1: homoserine O-succinyltransferase (EC 2.3.1.46). Genes: metAS (SAMN06297280_2376, A0A285IZ63)
  L-homoserine + succinyl-CoA = O-succinyl-L-homoserine + CoA [RHEA:22008]
